CST3: predicted functional interactions
Reactome functional interaction network. Organism: Homo sapiens.

CST3 has a predicted functional interaction (classifier score) with CSTB (0.93), CTSH (0.92).